# Nucleotide excision repair - Metamycoplasma arthritidis
KEGG pathway mat03420
Organism: Metamycoplasma arthritidis (Prokaryotes > Bacteria > Mycoplasmatota > Metamycoplasma)
Derived from the reference map by orthology, which does not show that the pathway is active here.
Class: Genetic Information Processing > Replication and repair

## Genes
uvrA (MARTH_orf512): excinuclease ABC subunit A [K03701]
uvrB (MARTH_orf076): excinuclease ABC subunit B [K03702]
uvrC (MARTH_orf676): excinuclease ABC nuclease subunit C [K03703]
pcrA (MARTH_orf847): ATP-dependent DNA helicase [K03657; EC 5.6.2.4]
lig (MARTH_orf373): DNA ligase [K01972; EC 6.5.1.2]
